Organism: Oryza alta
Source: MapMan bin assignment (PLAZA 5.0)

Genes assigned to this bin (2):
- GWHGAZTO044912
- GWHGAZTO092440

MapMan bin: Protein biosynthesis > ribosome biogenesis > small ribosomal subunit (SSU) > SSU processome > pre-40S ribosomal subunit nuclear assembly > UtpB module > assembly factor (UTP18)
Identifier: 17.1.3.2.1.3.1
Parent bin: Protein biosynthesis > ribosome biogenesis > small ribosomal subunit (SSU) > SSU processome > pre-40S ribosomal subunit nuclear assembly > UtpB module
